Folate biosynthesis in Superficieibacter HKU1

Genome GCF_029319185.1 (Gammaproteobacteria); 7 of 9 orthologous groups present.

- FolE, GTP cyclohydrolase I (COG0302; EC 3.5.4.16): P0H77_RS14410 (WP_276157537.1, 222 aa)
  GTP + H2O = 7,8-dihydroneopterin 3'-triphosphate + formate + H(+)
- NIF3, GTP cyclohydrolase II (COG0327; EC 3.5.4.16): P0H77_RS07595 (WP_276165071.1, 247 aa)
  GTP + H2O = 7,8-dihydroneopterin 3'-triphosphate + formate + H(+)
- FolB, Dihydroneopterin aldolase (COG1539; EC 4.1.2.25): P0H77_RS19190 (WP_194206924.1, 122 aa)
  7,8-dihydroneopterin = 6-hydroxymethyl-7,8-dihydropterin + glycolaldehyde
- FolK, 7,8-dihydro-6-hydroxymethylpterin-pyrophosphokinase (COG0801; EC 2.7.6.3): P0H77_RS04910 (WP_276163828.1, 159 aa)
  6-hydroxymethyl-7,8-dihydropterin + ATP = (7,8-dihydropterin-6-yl)methyl diphosphate + AMP + H(+)
- FolP, Dihydropteroate synthase (COG0294; EC 2.5.1.15): P0H77_RS20125 (WP_276158969.1, 282 aa)
  (7,8-dihydropterin-6-yl)methyl diphosphate + 4-aminobenzoate = 7,8-dihydropteroate + diphosphate
- FolC, Folylpolyglutamate synthase/Dihydrofolate synthase (COG0285; EC 6.3.2.12;EC 6.3.2.17): P0H77_RS15045 (WP_276157642.1, 422 aa)
  7,8-dihydropteroate + L-glutamate + ATP = 7,8-dihydrofolate + ADP + phosphate + H(+); (6S)-5,6,7,8-tetrahydrofolyl-(gamma-L-Glu)(n) + L-glutamate + ATP = (6S)-5,6,7,8-tetrahydrofolyl-(gamma-L-Glu)(n+1) + ADP + phosphate + H(+)
- FolA, Dihydrofolate reductase (COG0262; EC 1.5.1.3): P0H77_RS04370 (WP_276163732.1, 159 aa)
  (6S)-5,6,7,8-tetrahydrofolate + NADP(+) = 7,8-dihydrofolate + NADPH + H(+)
Not found in this genome: FolE2 (COG1469), PhoA (COG1785)
